Protein neddylation in Rozella allomycis CSF55

Class: Protein modification. Proteins placed by automatic annotation (unreviewed entries).

Other members. Genes: O9G_006025 (A0A075AMV2)
